Organism: Dinoponera quadriceps. Proteins placed by automatic annotation (unreviewed entries).

Other members. Genes: LOC106747610 (A0A6P3XQH1)

Pathway: menaquinone biosynthesis (quinol/quinone metabolism) in Dinoponera quadriceps.
